Organism: Tropicimonas sediminicola. Proteins placed by automatic annotation (unreviewed entries).

Sub-pathway: (S)-malate from isocitrate
Step 2 of 2: malate synthase (EC 2.3.3.9). Genes: glcB (SAMN05421757_103117, A0A239GVC0)
  glyoxylate + acetyl-CoA + H2O = (S)-malate + CoA + H(+) [RHEA:18181]

Pathway: glyoxylate cycle (carbohydrate metabolism) in Tropicimonas sediminicola.
